A KEGG organism pathway
Organism: Thalassospira tepidiphila (Prokaryotes > Bacteria > Alphaproteobacteria > Thalassospira)
Projected from a reference pathway through KEGG orthologs, so not all of it need apply to this organism.
Only part of this genome's gene assignments is listed here.

## Reaction sequence 1
1) D-Fructose 6-phosphate => D-Glucosamine 6-phosphate. L-Glutamine + D-Fructose 6-phosphate <=> L-Glutamate + D-Glucosamine 6-phosphate (R00768, EC 2.6.1.16). Catalysed by glutamine---fructose-6-phosphate transaminase (isomerizing): glmS (MACH01_11680).
2) D-Glucosamine 6-phosphate <=> alpha-D-Glucosamine 1-phosphate. alpha-D-Glucosamine 1-phosphate <=> D-Glucosamine 6-phosphate (R02060, EC 5.4.2.10). Catalysed by phosphoglucosamine mutase: glmM (MACH01_22060).
3) alpha-D-Glucosamine 1-phosphate => N-Acetyl-alpha-D-glucosamine 1-phosphate. Acetyl-CoA + alpha-D-Glucosamine 1-phosphate <=> CoA + N-Acetyl-alpha-D-glucosamine 1-phosphate (R05332, EC 2.3.1.157). Catalysed by bifunctional UDP-N-acetylglucosamine pyrophosphorylase / glucosamine-1-phosphate N-acetyltransferase: glmU (MACH01_11670).
4) N-Acetyl-alpha-D-glucosamine 1-phosphate => UDP-N-acetyl-alpha-D-glucosamine. UTP + N-Acetyl-alpha-D-glucosamine 1-phosphate <=> Diphosphate + UDP-N-acetyl-alpha-D-glucosamine (R00416, EC 2.7.7.23). Catalysed by bifunctional UDP-N-acetylglucosamine pyrophosphorylase / glucosamine-1-phosphate N-acetyltransferase: glmU.
5) UDP-N-acetyl-alpha-D-glucosamine => UDP-N-acetyl-3-(1-carboxyvinyl)-D-glucosamine. Phosphoenolpyruvate + UDP-N-acetyl-alpha-D-glucosamine <=> UDP-N-acetyl-3-(1-carboxyvinyl)-D-glucosamine + Orthophosphate (R00660, EC 2.5.1.7). Catalysed by UDP-N-acetylglucosamine 1-carboxyvinyltransferase: murA (MACH01_27950).
6) UDP-N-acetyl-3-(1-carboxyvinyl)-D-glucosamine => UDP-N-acetylmuramate. UDP-N-acetylmuramate + NAD+ <=> UDP-N-acetyl-3-(1-carboxyvinyl)-D-glucosamine + NADH + H+ (R03191, EC 1.3.1.98). Catalysed by UDP-N-acetylmuramate dehydrogenase: murB (MACH01_28850). Alternatively: UDP-N-acetylmuramate + NADP+ <=> UDP-N-acetyl-3-(1-carboxyvinyl)-D-glucosamine + NADPH + H+ (R03192, EC 1.3.1.98). Catalysed by UDP-N-acetylmuramate dehydrogenase: murB.

## Reaction sequence 2
1) UDP-glucose => UDP-glucuronate. UDP-glucose + H2O + 2 NAD+ <=> UDP-glucuronate + 2 NADH + 2 H+ (R00286, EC 1.1.1.22). Catalysed by UDPglucose 6-dehydrogenase: MACH01_12540.
2) UDP-glucuronate <=> UDP-D-galacturonate (R01385, EC 5.1.3.6). Catalysed by UDP-glucuronate 4-epimerase: uge (MACH01_27980).

## Reaction sequence 3 (genes listed for only part of it)
1) alpha-D-Glucose => alpha-D-Glucose 6-phosphate. ATP + alpha-D-Glucose <=> ADP + alpha-D-Glucose 6-phosphate (R01786, EC 2.7.1.2). Catalysed by glucokinase: MACH01_24830.
2) alpha-D-Glucose 6-phosphate <=> D-Glucose 1-phosphate. Reaction R00959.
3) D-Glucose 1-phosphate <=> UDP-glucose. UTP + D-Glucose 1-phosphate <=> Diphosphate + UDP-glucose (R00289, EC 2.7.7.9). Catalysed by UTP--glucose-1-phosphate uridylyltransferase: MACH01_12530.

## Reaction sequence 4 (genes listed for only part of it)
1) 1,6-Anhydro-N-acetyl-beta-muramate => N-Acetylmuramic acid 6-phosphate. ATP + 1,6-Anhydro-N-acetyl-beta-muramate + H2O <=> ADP + N-Acetylmuramic acid 6-phosphate (R12755, EC 2.7.1.170). Catalysed by anhydro-N-acetylmuramic acid kinase: anmK (MACH01_12970).
2) N-Acetylmuramic acid 6-phosphate => N-Acetylmuramate. Reaction R11785.
3) N-Acetylmuramate => N-Acetylmuramic acid alpha-1-phosphate. Reaction R11024.
4) N-Acetylmuramic acid alpha-1-phosphate => UDP-N-acetylmuramate. N-Acetylmuramic acid alpha-1-phosphate + UTP <=> UDP-N-acetylmuramate + Diphosphate (R11025, EC 2.7.7.99). Catalysed by N-acetyl-alpha-D-muramate 1-phosphate uridylyltransferase: MACH01_35300.

## Further reactions
D-Mannose 6-phosphate <=> D-Mannose 1-phosphate (R01818, EC 5.4.2.8). Catalysed by phosphomannomutase: MACH01_12550.
UDP-glucose <=> UDP-alpha-D-galactose (R00291, EC 5.1.3.2). Catalysed by UDP-glucose 4-epimerase: MACH01_00300, galE (MACH01_31230), MACH01_36770.
UDP-N-acetyl-alpha-D-glucosamine <=> UDP-N-acetyl-D-mannosamine (R00420, EC 5.1.3.14). Catalysed by UDP-N-acetylglucosamine 2-epimerase (non-hydrolysing): MACH01_29080.
alpha-D-Glucose 6-phosphate <=> beta-D-Fructose 6-phosphate (R02740, EC 5.3.1.9). Catalysed by glucose-6-phosphate isomerase: pgi (MACH01_15140).
alpha-D-Glucose 6-phosphate <=> D-Fructose 6-phosphate (R13199, EC 5.3.1.9). Catalysed by glucose-6-phosphate isomerase: pgi.
D-Glucose 1-phosphate <=> CDP-glucose. CTP + D-Glucose 1-phosphate <=> Diphosphate + CDP-glucose (R00956, EC 2.7.7.33). Catalysed by glucose-1-phosphate cytidylyltransferase: ddhA (MACH01_23290).
D-Glucose 1-phosphate => dTDP-glucose. dTTP + D-Glucose 1-phosphate <=> Diphosphate + dTDP-glucose (R02328, EC 2.7.7.24). Catalysed by glucose-1-phosphate thymidylyltransferase: MACH01_11720.
D-Fructose => D-Fructose 6-phosphate. ATP + D-Fructose <=> ADP + D-Fructose 6-phosphate (R00760, EC 2.7.1.4). Catalysed by fructokinase: scrK (MACH01_15130).

This pathway is Amino sugar and nucleotide sugar metabolism - Thalassospira tepidiphila.
KEGG pathway ttb00520
Class: Metabolism > Glycan biosynthesis and metabolism

## Modules complete in this genome
UDP-GlcNAc biosynthesis, prokaryotes, Fru-6P => UDP-GlcNAc (M00909)
UDP-MurNAc biosynthesis, Fru-6P => UDP-MurNAc (M00995)
UDP-GlcA/GalA biosynthesis, UDP-Glc => UDP-GlcA => UDP-GalA (M00999)
